Glycine biosynthesis in Kumtagia ephedrae

Class: Amino-acid biosynthesis. Proteins placed by automatic annotation (unreviewed entries).

Sub-pathway: glycine from L-serine
Step 1 of 1: glycine hydroxymethyltransferase (EC 2.1.2.1). Genes: glyA (C7I84_01035, A0A2P7STG4)
  (6R)-5,10-methylene-5,6,7,8-tetrahydrofolate + glycine + H2O = (6S)-5,6,7,8-tetrahydrofolate + L-serine [RHEA:15481]
